L-histidine degradation into L-glutamate in Sphingobacterium haloxyli

Class: Amino-acid degradation. Proteins placed by automatic annotation (unreviewed entries).

Sub-pathway: N-formimidoyl-L-glutamate from L-histidine
Step 1 of 3: histidine ammonia-lyase (EC 4.3.1.3). Genes: hutH (C5745_17825, A0A2S9IYL6)
  L-histidine = trans-urocanate + NH4(+) [RHEA:21232]
Step 2 of 3: urocanate hydratase (EC 4.2.1.49). Genes: C5745_17815 (A0A2S9IYI5)
  4-imidazolone-5-propanoate = trans-urocanate + H2O [RHEA:13101]

Sub-pathway: L-glutamate from N-formimidoyl-L-glutamate (hydrolase route)
Step 1 of 1: formimidoylglutamase (EC 3.5.3.8). Genes: hutG (C5745_17810, A0A2S9IYH0)
  N-formimidoyl-L-glutamate + H2O = formamide + L-glutamate [RHEA:22492]
